EMBL GEMs Nitrosomonas nitrosa Nm146: Alternate Carbon Metabolism
Organism: Nitrosomonas nitrosa Nm146
49 reactions and 36 genes.
The model file names no subsystems; reactions are grouped by the subsystem or pathway that their identifiers have in BiGG, VMH, KEGG or MetaCyc, so a group may be only a fragment of its pathway.

reaction | equation | compartment | EC | gene rule | PMID
2hh24dd hydratase | H2O + 2-Hydroxyhepta-2-4-dienedioate → 2,4-Dihydroxyhept-2-enedioate | cytosol | - | - | -
2,4-dihydroxyhept-2-ene-1,7-dioic acid aldolase | 2,4-Dihydroxyhept-2-enedioate → Pyruvate + Succinic semialdehyde | cytosol | 4.1.2.52 | WP_090671798.1 | -
Acetate-CoA ligase (ADP-forming) | ATP + CoA + Propionate (n-C3:0) → ADP + Phosphate + Propanoyl-CoA | cytosol | 6.2.1.13 | WP_090668413.1 | -
N-acetylmuramate 6-phosphate hydrolase | N-acetylmuramate 6-phosphate + H2O → N-Acetyl-D-glucosamine 6-phosphate + D-Lactate | cytosol | 4.2.1.126 | - | -
N-acetylmannosamine 6-phosphate epimerase | N-Acetyl-D-mannosamine 6-phosphate ⇌ N-Acetyl-D-glucosamine 6-phosphate | cytosol | 5.1.3.9 | - | -
Alcohol dehydrogenase (glycerol) | D-Glyceraldehyde + H+ + NADH ⇌ Glycerol + NAD+ | cytosol | 1.1.1.72 | WP_090665870.1 | -
Glycerol kinase | ATP + Glycerol → ADP + Glycerol 3-phosphate + H+ | cytosol | 2.7.1.30 | WP_090669820.1 | -
Glycerol-3-phosphate dehydrogenase (NADP) | Glycerol 3-phosphate + NADP+ ⇌ Dihydroxyacetone phosphate + H+ + NADPH | cytosol | 1.1.1.94 | WP_090668751.1 | -
Aldehyde dehydrogenase (acetaldehyde, NAD) | Acetaldehyde + H2O + NAD+ → Acetate + 2 H+ + NADH | cytosol | 1.2.1.5 | WP_090670735.1 | -
Aldehyde dehydrogenase (butanal, NAD) | Butanal + H2O + NAD+ → Butyrate (n-C4:0) + 2 H+ + NADH | cytosol | - | WP_090670735.1 | -
Butyraldehyde:ferredoxin oxidoreductase | Butanal + H2O + Ferredoxin (oxidized form 4:2) ⇌ Butyrate (n-C4:0) + 3 H+ + Ferredoxin (reduced form 4:2) | cytosol | - | - | -
Allantoate amidohydrolase | Allantoate + 2 H+ + 2 H2O → CO2 + 2 Ammonium + (-)-Ureidoglycolate | cytosol | 3.5.3.9 | WP_090668647.1 | -
N-acetyl-D-mannosamine kinase | N-Acetyl-D-mannosamine + ATP → N-Acetyl-D-mannosamine 6-phosphate + ADP + H+ | cytosol | 2.7.1.60 | WP_090666814.1 | -
L-fucose isomerase | D Arabinose ⇌ D-Ribulose | cytosol | 5.3.1.3 | WP_090667898.1 | -
3,5-cyclic-nucleotide phosphodiesterase | H2O + Cyclic diguanosine monophosphate → H+ + 5-Phosphoguanylyl(3->5)guanosine | cytosol | - | WP_090665899.1 or WP_090666176.1 or WP_090667092.1 or WP_090667127.1 or WP_090668199.1 or WP_090668928.1 or WP_090668971.1 or WP_090672531.1 | -
Cytidine hydrolase | Cytidine + H2O → Cytosine + D-Ribose | cytosol | 3.2.2.8 | - | -
Ribokinase | ATP + D-Ribose → ADP + H+ + Alpha-D-Ribose 5-phosphate | cytosol | 2.7.1.15 | - | -
Beta-fructofuranosidase | H2O + Sucrose 6-phosphate → D-Fructose + D-Glucose 6-phosphate | cytosol | 3.2.1.26 | - | -
Hexokinase (D-fructose:ATP) | ATP + D-Fructose → ADP + D-Fructose 6-phosphate + H+ | cytosol | 2.7.1.4 | - | -
Mannose-6-phosphate isomerase | D-Mannose 6-phosphate ⇌ D-Fructose 6-phosphate | cytosol | 5.3.1.8 | - | -
Glucarate dehydratase | D-Glucarate → 5-Dehydro-4-deoxy-D-glucarate + H2O | cytosol | 4.2.1.40 | - | -
5-dehydro-4-deoxyglucarate aldolase | 5-Dehydro-4-deoxy-D-glucarate → 2-Hydroxy-3-oxopropanoate + Pyruvate | cytosol | 4.1.2.20 | WP_090671798.1 | -
Tartronate semialdehyde reductase | 2-Hydroxy-3-oxopropanoate + H+ + NADH ⇌ (R)-Glycerate + NAD+ | cytosol | 1.1.1.60 | WP_090665824.1 | -
Gluconokinase | ATP + D-Gluconate → 6-Phospho-D-gluconate + ADP + H+ | cytosol | 2.7.1.12 | WP_090668977.1 | -
3-hydroxyadipyl-CoA dehydrogenase (NAD+) | (3S)-3-Hydroxyadipyl-CoA + NAD+ ⇌ H+ + NADH + 3-Oxoadipyl-CoA | cytosol | 1.1.1.35 | - | -
Hydroxypyruvate reductase (NADH) | H+ + Hydroxypyruvate + NADH → (R)-Glycerate + NAD+ | cytosol | 1.1.1.81 | WP_090670955.1 or WP_090671800.1 | -
Lactaldehyde dehydrogenase | H2O + L-Lactaldehyde + NAD+ → 2 H+ + L-Lactate + NADH | cytosol | 1.2.1.22 | WP_090665870.1 or WP_090670735.1 | -
2-methylcitrate dehydratase | 2-Methylcitrate → Cis-2-Methylaconitate + H2O | cytosol | 4.2.1.79 | - | -
2-methylisocitrate dehydratase | Cis-2-Methylaconitate + H2O ⇌ Methylisocitrate | cytosol | 4.2.1.99 | WP_090665834.1 | -
Maltooligosyltrehalose synthase (maltoheptaose) | Maltoheptaose → Maltopentaosyltrehalose | cytosol | - | WP_090666718.1 | -
Maltooligosyltrehalose trehalohydrolase (maltopentaosyltrehalose) | H2O + Maltopentaosyltrehalose → Maltopentaose + Trehalose | cytosol | - | WP_090666803.1 | -
Amylomaltase (maltopentaose) | Maltose + Maltopentaose → D-Glucose + Maltohexaose | cytosol | 2.4.1.25 | - | -
Maltooligosyltrehalose synthase (maltohexaose) | Maltohexaose → Maltotetraosyltrehalose | cytosol | - | WP_090666718.1 | -
Maltooligosyltrehalose trehalohydrolase (maltotetraosyltrehalose) | H2O + Maltotetraosyltrehalose → Maltotetraose + Trehalose | cytosol | - | WP_090666803.1 | -
Amylomaltase (maltotetraose) | Maltose + Maltotetraose → D-Glucose + Maltopentaose | cytosol | 2.4.1.25 | - | -
Maltodextrin phosphorylase (maltopentaose) | Maltopentaose + Phosphate ⇌ D-Glucose 1-phosphate + Maltotetraose | cytosol | 2.4.1.1 | - | -
Maltooligosyltrehalose synthase (maltotetraose) | Maltotetraose → Maltosyltrehalose | cytosol | - | WP_090666718.1 | -
Maltooligosyltrehalose trehalohydrolase (maltosyltrehalose) | H2O + Maltosyltrehalose → Maltose + Trehalose | cytosol | - | WP_090666803.1 | -
Amylomaltase (maltotriose) | Maltose + Maltotriose → D-Glucose + Maltotetraose | cytosol | 2.4.1.25 | - | -
Maltose trehalose isomerase | Trehalose ⇌ Maltose | cytosol | 5.4.99.16 | WP_090666712.1 | -
Maltooligosyltrehalose synthase (maltopentaose) | Maltopentaose → Maltotriosyltrehalose | cytosol | - | WP_090666718.1 | -
Maltooligosyltrehalose trehalohydrolase (maltotriosyltrehalose) | H2O + Maltotriosyltrehalose → Maltotriose + Trehalose | cytosol | - | WP_090666803.1 | -
Phenylacetate-CoA ligase | ATP + CoA + Phenylacetic acid → AMP + Phenylacetyl-CoA + Diphosphate | cytosol | 6.2.1.30 | WP_090666305.1 | -
Phosphoglycolate phosphatase | 2-Phosphoglycolate + H2O → Glycolate + Phosphate | cytosol | 3.1.3.18 | WP_090670714.1 or WP_090672226.1 | -
Glycolate oxidase | Glycolate + Ubiquinone-8 → Glyoxylate + Ubiquinol-8 | cytosol | - | (WP_090665737.1 and WP_090665739.1) or (WP_090665737.1 and WP_090665739.1 and WP_090665741.1) | -
Glycolate oxidase | Glycolate + Menaquinone 8 → Glyoxylate + Menaquinol 8 | cytosol | - | (WP_090665737.1 and WP_090665739.1) or (WP_090665737.1 and WP_090665739.1 and WP_090665741.1) | -
Glycolate oxidase | 2-Demethylmenaquinone 8 + Glycolate → 2-Demethylmenaquinol 8 + Glyoxylate | cytosol | - | (WP_090665737.1 and WP_090665739.1) or (WP_090665737.1 and WP_090665739.1 and WP_090665741.1) | -
Phosphomannomutase | D-Mannose 1-phosphate ⇌ D-Mannose 6-phosphate | cytosol | 5.4.2.8 | WP_090665570.1 | -
UDPglucose 4-epimerase | UDPglucose ⇌ UDPgalactose | cytosol | 5.1.3.2 | WP_090666576.1 or WP_090666964.1 or WP_090669524.1 or WP_090671803.1 | -